Spliceosome - Oryza sativa japonica (Japanese rice)
KEGG pathway osa03040
Organism: Oryza sativa japonica (Japanese rice) (Eukaryotes > Plants > Monocots > Grass family)
Derived from the reference map by orthology, which does not show that the pathway is active here.
Class: Genetic Information Processing > Transcription

After transcription, eukaryotic mRNA precursors contain protein-coding exons and noncoding introns. In the following splicing, introns are excised and exons are joined by a macromolecular complex, the spliceosome. The standard spliceosome is made up of five small nuclear ribonucleoproteins (snRNPs), U1, U2, U4, U5, and U6 snRNPs, and several spliceosome-associated proteins (SAPs). Spliceosomes are not a simple stable complex, but a dynamic family of particles that assemble on the mRNA precursor and help fold it into a conformation that allows transesterification to proceed. Various spliceosome forms (e.g. A-, B- and C-complexes) have been identified.

## Genes
* 4344412: branchpoint-bridging protein isoform X1 [K13095]
* 9268114: splicing factor-like protein 1 [K13095]
* OsC3H38 (4339621): splicing factor U2af small subunit [K12836]
* OsC3H60 (9268567): splicing factor U2af small subunit [K12836]
* 4325413: uncharacterized protein [K12837]
* 4331556: splicing factor U2af large subunit B-like isoform X1 [K12837]
* OsJ_34542 (4350981): splicing factor U2af large subunit [K12837]
* U2AF65B (4351124): splicing factor U2af large subunit [K12837]
* 4344682: DEAD-box ATP-dependent RNA helicase 45 [K12811; EC 5.6.2.7]
* OsJ_26125 (4344716): DEAD-box ATP-dependent RNA helicase 42 [K12811; EC 5.6.2.7]
* AIP1 (4326192): dEAD-box ATP-dependent RNA helicase 56 [K12812; EC 5.6.2.7]
* AIP2 (4326193): dEAD-box ATP-dependent RNA helicase 15 [K12812; EC 5.6.2.7]
* OsJ_12293 (4333866): dEAD-box ATP-dependent RNA helicase 21 isoform X1 [K12858; EC 5.6.2.7]
* 4328024: DExH-box ATP-dependent RNA helicase DExH12 [K12854; EC 5.6.2.6]
* 4341492: 110 kDa U5 small nuclear ribonucleoprotein component CLO [K12852]
* 4338675: pre-mRNA-splicing factor ATP-dependent RNA helicase DEAH1 [K12813; EC 5.6.2.6]
* 4345304: pre-mRNA-splicing factor ATP-dependent RNA helicase DEAH1 isoform X2 [K12813; EC 5.6.2.6]
* 4332277: protein MOS2 [K13101]
* 4345946: pre-mRNA-splicing factor CWC25 homolog [K28450]
* 4324443: uncharacterized protein [K28527]
* 4343339: pre-mRNA-splicing factor ATP-dependent RNA helicase DEAH7 [K12815; EC 5.6.2.6]
* 4333045: uncharacterized protein [K12816]
* 4333826: uncharacterized protein [K12817]
* 4343671: pre-mRNA-splicing factor 18 [K12817]
* OsJ_25904 (4344572): pre-mRNA-splicing factor SLU7 [K12819]
* 136351103: probable pre-mRNA-splicing factor ATP-dependent RNA helicase DEAH5 [K12818; EC 5.6.2.6]
* 4329095: probable pre-mRNA-splicing factor ATP-dependent RNA helicase DEAH5 [K12818; EC 5.6.2.6]
* 4340375: pre-mRNA-splicing factor ATP-dependent RNA helicase DEAH10 [K12818; EC 5.6.2.6]
* 4343939: ATP-dependent RNA helicase DEAH11, chloroplastic [K12818; EC 5.6.2.6]
* 4350353: probable pre-mRNA-splicing factor ATP-dependent RNA helicase DEAH4 [K12818; EC 5.6.2.6]
* 4332645: probable pre-mRNA-splicing factor ATP-dependent RNA helicase DEAH3 isoform X1 [K12820; EC 5.6.2.6]
* 9270807: uncharacterized protein [K11086]
* 4329810: small nuclear ribonucleoprotein SmD1a [K11087]
* 4336118: small nuclear ribonucleoprotein SmD1a [K11087]
* 4338385: uncharacterized protein isoform X1 [K11096]
* 4327991: small nuclear ribonucleoprotein SmD3b [K11088]
* 4332206: small nuclear ribonucleoprotein SmD3b [K11088]
* 4328158: uncharacterized protein [K11097]
* 4344666: uncharacterized protein [K11097]
* 4328484: probable small nuclear ribonucleoprotein F isoform X1 [K11098]
* 4351052: probable small nuclear ribonucleoprotein F [K11098]
* 4333092: probable small nuclear ribonucleoprotein G [K11099]
* 4343870: probable small nuclear ribonucleoprotein G [K11099]
* 4347985: U1 small nuclear ribonucleoprotein 70 kDa [K11093]
* OsJ_17170 (4337846): U1 small nuclear ribonucleoprotein [K11091]
* 4328958: U1 small nuclear ribonucleoprotein C-1 [K11095]
* 4327802: pre-mRNA-processing protein 40A isoform X1 [K12821]
* 4345578: RNA-binding motif protein 25 isoform X1 [K12822]
* OsJ_02174 (4326190): dEAD-box ATP-dependent RNA helicase 40 [K12823; EC 5.6.2.7]
* 4327645: dEAD-box ATP-dependent RNA helicase 14 isoform 1 [K12823; EC 5.6.2.7]
* 4351155: DEAD-box ATP-dependent RNA helicase 40 isoform X1 [K12823; EC 5.6.2.7]
* 9268869: DEAD-box ATP-dependent RNA helicase 20 [K12823; EC 5.6.2.7]
* 9271802: DEAD-box ATP-dependent RNA helicase 30 [K12823; EC 5.6.2.7]
* 4348939: pre-mRNA-processing protein 40C isoform X1 [K12824]
* 4324412: transcription initiation factor TFIID subunit 15b [K13098]
* 4328823: U2 small nuclear ribonucleoprotein A' [K11092]
* OsJ_10509 (4332557): U2 small nuclear ribonucleoprotein B'' isoform 1 [K11094]
* 4328860: probable splicing factor 3A subunit 1 [K12825]
* 4332334: uncharacterized protein [K12826]
* 4333915: splicing factor SF3a60 homolog [K12827]
* 4328284: uncharacterized protein [K12828]
* 4331222: uncharacterized protein [K12829]
* 4328237: spliceosome-associated protein 130 [K12830]
* 4342674: uncharacterized protein isoform X1 [K12830]
* 107277261: uncharacterized protein isoform X1 [K12831]
* 4338860: uncharacterized protein [K12831]
* 4348798: uncharacterized protein [K12831]
* 4345702: uncharacterized protein At4g14342 [K12832]
* 9272211: uncharacterized protein At4g14342 [K12832]
* 4334543: splicing factor 3B subunit 6-like protein [K12833]
* 107277487: PHD finger-like domain-containing protein 5A [K12834]
* 4337303: PHD finger-like domain-containing protein 5B [K12834]
* 4338563: PHD finger-like domain-containing protein 5A [K12834]
* 4332617: dEAD-box ATP-dependent RNA helicase 24 [K12835; EC 5.6.2.7]
* 4344474: uncharacterized protein isoform X1 [K12839]
* 4323935: DNA-damage-repair/toleration protein DRT111, chloroplastic [K12840]
* 4328504: protein RRC1 isoform X1 [K12842]
* 4344686: sm-like protein LSM2 [K12621]
* 4325074: sm-like protein LSM3A [K12622]
* OsJ_01157 (4326227): probable U6 snRNA-associated Sm-like protein LSm4 [K12623]
* 4338670: sm-like protein LSM5 [K12624]
* 112936013: uncharacterized protein [K12625]
* 4329449: U6 snRNA-associated Sm-like protein LSm6 [K12625]
* 4344803: sm-like protein LSM7 [K12626]
* 4339810: sm-like protein LSM8 [K12627]
* 4346506: protein RDM16 isoform X2 [K12843]
* 107275966: U4/U6 small nuclear ribonucleoprotein PRP4-like protein [K12662]
* 4332861: U4/U6 small nuclear ribonucleoprotein PRP4-like protein [K12662]
* 4334542: peptidyl-prolyl cis-trans isomerase CYP22 [K09567; EC 5.2.1.8]
* 4330613: LOW QUALITY PROTEIN: U4/U6 small nuclear ribonucleoprotein Prp31 homolog [K12844]
* 4336619: U4/U6 small nuclear ribonucleoprotein Prp31 homolog isoform X2 [K12844]
* 4342372: U4/U6 small nuclear ribonucleoprotein Prp31 homolog [K12844]
* 4332209: uncharacterized protein [K12845]
* 4348007: uncharacterized protein [K12845]
* 4349020: protein STABILIZED1 [K12855]
* 4337900: pre-mRNA-processing-splicing factor 8A [K12856]
* 4340248: pre-mRNA-processing-splicing factor 8A [K12856]
* 4341706: uncharacterized protein [K12857]
* 4348949: thioredoxin-like protein YLS8 [K12859]
* P0431A02.2 (9268087): thioredoxin-like protein YLS8 [K12859]
* 4329300: uncharacterized protein [K12846]
* 4347019: uncharacterized protein [K12847]
* 4329455: SART-1 family protein DOT2 isoform X1 [K11984]
* 4334674: uncharacterized protein [K12848]
* 4346374: pre-mRNA-splicing factor 38 [K12849]
* 107281411: pre-mRNA splicing factor SR-like 1 [K12850]
* 4337972: pre-mRNA splicing factor SR-like 1 isoform X1 [K12850]
* OsJ_31829 (4348844): pre-mRNA-processing factor 19 [K10599; EC 2.3.2.27]
* 4335542: cell division cycle 5-like protein [K12860]
* 9272163: pre-mRNA-splicing factor SPF27 homolog [K12861]
* 4332781: protein pleiotropic regulatory locus 1 [K12862]
* 4339866: uncharacterized protein [K12863]
* 4331250: uncharacterized protein [K12864]
* 107275844: heat shock cognate 70 kDa protein [K03283]
* 107279546: heat shock cognate 70 kDa protein-like [K03283]
* 4327388: heat shock 70 kDa protein 4 [K03283]
* 4332413: heat shock cognate 70 kDa protein 2 [K03283]
* 4332416: heat shock cognate 70 kDa protein [K03283]
* 4332420: heat shock cognate 70 kDa protein [K03283]
* 4334598: heat shock cognate 70 kDa protein 2 [K03283]
* 4338354: stromal 70 kDa heat shock-related protein, chloroplastic [K03283]
* 4339012: heat shock 70 kDa protein 4 [K03283]
* 4349971: heat shock cognate 70 kDa protein [K03283]
* 4349972: heat shock cognate 70 kDa protein [K03283]
* 4351208: heat shock cognate 70 kDa protein 2 [K03283]
* 4351875: stromal 70 kDa heat shock-related protein, chloroplastic [K03283]
* 9271426: heat shock cognate 70 kDa protein [K03283]
* 4324332: uncharacterized protein [K12865]
* 107275655: SNW/SKI-interacting protein B-like [K06063]
* 4330796: SNW/SKI-interacting protein A-like [K06063]
* 4344088: uncharacterized protein [K12867]
* 4342038: uncharacterized protein isoform X2 [K12868]
* 4338298: uncharacterized protein [K12869]
* 4348330: uncharacterized protein [K12869]
* 4329902: uncharacterized protein [K12870]
* OsCyp3 (4346316): peptidyl-prolyl cis-trans isomerase CYP18-2 [K12733; EC 5.2.1.8]
* 4342149: uncharacterized protein [K12871]
* OsC3H40 (4340263): zinc finger CCCH domain-containing protein 40 [K12872]
* OsC3H49 (4342926): zinc finger CCCH domain-containing protein 49 [K12872]
* 4324760: protein BUD31 homolog 1 [K12873]
* 4337198: protein BUD31 homolog 1-like [K12873]
* OsJ_18724 (4338942): protein BUD31 homolog 2 [K12873]
* 4351510: protein BUD31 homolog 3 [K12873]
* 4332999: uncharacterized protein [K12874]
* 4344809: uncharacterized protein [K13106]
* OsC3H25 (4334639): zinc finger CCCH domain-containing protein 25 [K13107]
* 4339499: FHA domain-containing protein DDL [K13108]
* 4332988: uncharacterized protein [K12875]
* 4343967: uncharacterized protein [K12875]
* EIF4A3A (4326580): eukaryotic initiation factor 4A-III homolog [K13025; EC 5.6.2.7]
* eIF4A-III (4333273): eukaryotic initiation factor 4A-III homolog [K13025; EC 5.6.2.7]
* OsY14b (4334528): rNA-binding protein Y14B [K12876]
* OsY14a (4337757): rNA-binding protein Y14A [K12876]
* MAGO1 (4344462): protein mago nashi homolog 1 isoform 1 [K12877]
* MAGO2 (4351998): protein mago nashi homolog 2 [K12877]
* 4331353: THO complex subunit 1 [K12878]
* 4324336: THO complex subunit 2 isoform X1 [K12879]
* 4346657: THO complex subunit 3 [K12880]
* 4332426: THO complex subunit 4A [K12881]
* 4340675: THO complex subunit 4D [K12881]
* 4342793: THO complex subunit 4A isoform X3 [K12881]
* 4345621: THO complex subunit 4D isoform X1 [K12881]
* 4349526: THO complex subunit 4A isoform X1 [K12881]
* 4351236: THO complex subunit 4A isoform X1 [K12881]
* 4330841: THO complex subunit 5A [K13174]
* 4346861: THO complex subunit 6 isoform X1 [K13175]
* 4339657: THO complex subunit 7A [K13176]
* 4344717: THO complex subunit 7B isoform X1 [K13176]
* ABH1 (4332822): nuclear cap-binding protein subunit 1 [K12882]
* CBP20 (4329963): nuclear cap-binding protein subunit 2 [K12883]
* OsJ_01215 (4326212): rNA-binding protein P [K12741]
* 4326641: UBP1-associated protein 2C [K12741]
* 4328758: uncharacterized protein [K12741]
* 4329903: UBP1-associated protein 2B [K12741]
* 4337147: UBP1-associated protein 2B [K12741]
* 4341330: uncharacterized protein [K12741]
* 4343831: glycine-rich RNA-binding protein 2, mitochondrial [K12741]
* 4345254: heterogeneous nuclear ribonucleoprotein 1 [K12741]
* 4345910: heterogeneous nuclear ribonucleoprotein 1 [K12741]
* 4348309: glycine-rich RNA-binding protein 10 [K12741]
* 4352279: glycine-rich RNA-binding protein blt801 [K12741]
* 4332806: serine/arginine-rich-splicing factor SR34 [K12890]
* 4338552: serine/arginine-rich-splicing factor SR34 [K12890]
* 4344256: serine/arginine-rich-splicing factor SR34 isoform X1 [K12890]
* 4333005: serine/arginine-rich splicing factor SC35 isoform X3 [K12891]
* 4343955: serine/arginine-rich splicing factor SC35 isoform X1 [K12891]
* 4345884: serine/arginine-rich splicing factor SC35 [K12891]
* 4328133: serine/arginine-rich splicing factor RS41 isoform X2 [K12893]
* 4334964: serine/arginine-rich splicing factor RS31 isoform X1 [K12893]
* 4324080: serine/arginine-rich splicing factor RS2Z32 [K12896]
* Os-RSZ23 (4329951): serine/arginine-rich splicing factor RSZ23 isoform 1 [K12896]
* Os-RSZ21 (4330968): serine/arginine-rich splicing factor RSZ21 [K12896]
* 4332476: serine/arginine-rich splicing factor RS2Z32 [K12896]
* 4337644: serine/arginine-rich splicing factor RS2Z33 [K12896]
* 4337897: serine/arginine-rich splicing factor RS2Z32 [K12896]
* Os-RSZ21a (4340353): serine/arginine-rich splicing factor RSZ21A [K12896]
* 4342102: serine/arginine-rich splicing factor SR45a [K12897]
* 4345455: serine/arginine-rich splicing factor SR45a isoform X1 [K12897]
* 107275752: serine/arginine-rich SC35-like splicing factor SCL30 [K12900]
* 4328900: serine/arginine-rich SC35-like splicing factor SCL30 [K12900]
* 4332903: serine/arginine-rich SC35-like splicing factor SCL28 [K12900]
* 4344009: serine/arginine-rich SC35-like splicing factor SCL33 [K12900]
* 4351215: serine/arginine-rich SC35-like splicing factor SCL33 isoform X1 [K12900]
* 9268085: serine/arginine-rich SC35-like splicing factor SCL33 isoform X1 [K12900]

## References
* Wahl MC et al. The spliceosome: design principles of a dynamic RNP machine. Cell 136:701-18 (2009) doi:10.1016/j.cell.2009.02.009
* Morris DP and Greenleaf AL. The splicing factor, Prp40, binds the phosphorylated carboxyl-terminal domain of RNA polymerase II. J Biol Chem 275:39935-43 (2000) doi:10.1074/jbc.M004118200
* Chen YI et al. Proteomic analysis of in vivo-assembled pre-mRNA splicing complexes expands the catalog of participating factors. Nucleic Acids Res 35:3928-44 (2007) doi:10.1093/nar/gkm347
* Ritchie DB et al. Spliceosome structure: piece by piece. Biochim Biophys Acta 1789:624-33 (2009) doi:10.1016/j.bbagrm.2009.08.010
